A KEGG organism pathway
Organism: Ehrlichia muris (Prokaryotes > Bacteria > Alphaproteobacteria > Ehrlichia)
Projected from a reference pathway through KEGG orthologs, so not all of it need apply to this organism.

Interactions and regulation (reference wiring, genes placed by orthology):
Orthophosphate is linked to the complex of EMUR_03050 [pstB] + EMUR_02810 [pstA] + EMUR_00700 [pstC] + EMUR_00725 [pstS] (relation type not given).
Fe3+ is linked to the complex of EMUR_01245 [afuC] + EMUR_00745 [afuB] + EMUR_00615 [afuA] (relation type not given).
Lipoprotein is linked to the complex of EMUR_00540 [lolD] + EMUR_00305 [lolC_E_F] (relation type not given).
Heme is linked to the complex of EMUR_03710 [ccmA] + EMUR_00140 [ccmB] (relation type not given).
Phospholipid is linked to the complex of EMUR_00210 [mlaF] + EMUR_00205 [mlaE] + EMUR_00155 [mlaC] + EMUR_00585 [mlaD] (relation type not given).
Zinc cation is linked to the complex of EMUR_01265 [znuC] + EMUR_02690 [znuB] + EMUR_01260 [znuA] (relation type not given).

Genes:
EMUR_00615: iron deficiency-induced protein A [K02012]
EMUR_00745: iron transporter permease [K02011]
EMUR_01245: spermidine/putrescine ABC transporter ATP-binding protein [K02010; EC 7.2.2.7]
EMUR_00155: hypothetical protein [K07323]
EMUR_00585: ABC transporter substrate-binding protein [K02067]
EMUR_00205: ABC transporter permease [K02066]
EMUR_00210: organic solvent ABC transporter ATP-binding protein [K02065]
EMUR_00725: phosphate ABC transporter substrate-binding protein [K02040]
EMUR_00700: phosphate ABC transporter permease [K02037]
EMUR_02810: phosphate ABC transporter permease [K02038]
EMUR_03050: phosphate ABC transporter ATP-binding protein [K02036; EC 7.3.2.1]
EMUR_01260: zinc transporter [K09815]
EMUR_02690: iron ABC transporter [K09816]
EMUR_01265: zinc ABC transporter ATP-binding protein [K09817; EC 7.2.2.20]
EMUR_00305: membrane protein [K09808]
EMUR_00540: ABC transporter ATP-binding protein [K09810; EC 7.6.2.-]
EMUR_00140: Heme exporter protein B [K02194]
EMUR_03710: cytochrome C biogenesis protein CcmA [K02193; EC 7.6.2.5]
EMUR_03315: ABC transporter ATP-binding protein [K12536]

This pathway is ABC transporters - Ehrlichia muris.
KEGG pathway emr02010
Class: Environmental Information Processing > Membrane transport
